Heparan sulfate biosynthesis in Daphoenositta chrysoptera

Class: Glycan metabolism. Proteins placed by automatic annotation (unreviewed entries).

Member: [heparan sulfate]-glucosamine N-sulfotransferase (EC 2.8.2.8). Genes: Ndst1 (DAPCHR_R11877, A0A7K6FZ78)
  alpha-D-glucosaminyl-[heparan sulfate](n) + 3'-phosphoadenylyl sulfate = N-sulfo-alpha-D-glucosaminyl-[heparan sulfate](n) + adenosine 3',5'-bisphosphate + 2 H(+) [RHEA:21980]
Member: protein xylosyltransferase (EC 2.4.2.26). Genes: Xylt1 (DAPCHR_R14075, A0A7K6F6Y6), Xylt2 (DAPCHR_R04887, A0A7K6G3I8)
  L-seryl-[protein] + UDP-alpha-D-xylose = 3-O-(beta-D-xylosyl)-L-seryl-[protein] + UDP + H(+) [RHEA:50192]
Other members. Genes: Ndst4 (DAPCHR_R10812, A0A7K6FML5), Ndst2 (DAPCHR_R02163, A0A7K6FYD8), Ndst3 (DAPCHR_R14243, A0A7K6G0A1)
